Pathway: Selenocompound metabolism - Nocardiopsis akebiae
KEGG pathway nake00450
Organism: Nocardiopsis akebiae (Prokaryotes > Bacteria > Actinomycetota > Nocardiopsis)
Derived from the reference map by orthology, which does not show that the pathway is active here.
Class: Metabolism > Metabolism of other amino acids

Reactions:
L-Selenocysteine => L-Alanine + Hydrogen selenide. L-Selenocysteine + Reduced acceptor <=> Hydrogen selenide + L-Alanine + Acceptor (R03599, EC 4.4.1.16). Catalysed by cysteine desulfurase / selenocysteine lyase: KGD83_10805.
Selenate => Adenylyl selenate. ATP + Selenate <=> Diphosphate + Adenylyl selenate (R04929, EC 2.7.7.4). Catalysed by sulfate adenylyltransferase subunit 1: cysN (KGD83_05340); sulfate adenylyltransferase subunit 2: cysD (KGD83_05335); sulfate adenylyltransferase: cysC (KGD83_25485).
Se-Methyl-L-selenocysteine => Methaneselenol. Se-Methyl-L-selenocysteine + H2O <=> Pyruvate + Ammonia + Methaneselenol (R09366, EC 4.4.1.1). Catalysed by cystathionine gamma-lyase: KGD83_24870.
L-Selenocysteine => L-Selenocystathionine. O-Phosphorylhomoserine + L-Selenocysteine <=> L-Selenocystathionine + Orthophosphate (R04944, EC 2.5.1.48). Catalysed by cystathionine gamma-synthase: KGD83_25380.
Selenohomocysteine => L-Selenomethionine. Selenohomocysteine + 5-Methyltetrahydropteroyltri-L-glutamate <=> L-Selenomethionine + Tetrahydropteroyltri-L-glutamate (R09365, EC 2.1.1.13, 2.1.1.14). Catalysed by 5-methyltetrahydrofolate--homocysteine methyltransferase: metH (KGD83_18100); 5-methyltetrahydropteroyltriglutamate--homocysteine methyltransferase: metE (KGD83_21595).
L-Selenomethionine => Methaneselenol. L-Selenomethionine + H2O <=> Methaneselenol + Ammonia + 2-Oxobutanoate (R04770, EC 4.4.1.1). Catalysed by cystathionine gamma-lyase: KGD83_24870.
L-Selenomethionine => Selenomethionyl-tRNA(Met). ATP + L-Selenomethionine + tRNA(Met) <=> AMP + Diphosphate + Selenomethionyl-tRNA(Met) (R04773, EC 6.1.1.10). Catalysed by methionyl-tRNA synthetase: KGD83_04905.
L-Selenocysteine => L-Selenocystathionine. O-Succinyl-L-homoserine + L-Selenocysteine <=> L-Selenocystathionine + Succinate (R04946, EC 2.5.1.48). Catalysed by cystathionine gamma-synthase: KGD83_25380.
Selenite => Hydrogen selenide. Hydrogen selenide + 3 NADP+ + 3 H2O <=> Selenite + 3 NADPH + 5 H+ (R03596, EC 1.8.1.9). Catalysed by thioredoxin reductase (NADPH): trxB (KGD83_00840).
Methylselenic acid => Methaneselenol. 2 NADPH + 2 H+ + Methylselenic acid <=> 2 NADP+ + 2 H2O + Methaneselenol (R09372, EC 1.8.1.9). Catalysed by thioredoxin reductase (NADPH): trxB.
